MapMan bin: protein > synthesis > ribosomal protein > prokaryotic > mitochondrion > 50S subunit > L29
Species: Eucalyptus grandis
Database: MapMan bin assignment (MapMan 3, Phytozome 201)
Identifier: 29.2.1.1.2.2.29
Parent bin: protein > synthesis > ribosomal protein > prokaryotic > mitochondrion > 50S subunit

Genes assigned to this bin (1):
- LOC104418414 (39S ribosomal protein L47, mitochondrial)
